Triacylglycerol degradation in Labrus bergylta

Class: Glycerolipid metabolism. Proteins placed by automatic annotation (unreviewed entries).

Member: triacylglycerol lipase (EC 3.1.1.3); hormone-sensitive lipase (EC 3.1.1.79). Genes: ENSLBEG00000003861.1 (A0A3Q3EG62)
  a triacylglycerol + H2O = a diacylglycerol + a fatty acid + H(+) [RHEA:12044]
  1-(9Z-octadecenoyl)-glycerol + H2O = glycerol + (9Z)-octadecenoate + H(+) [RHEA:38487]
  1,2,3-tri-(9Z-octadecenoyl)-glycerol + H2O = di-(9Z)-octadecenoylglycerol + (9Z)-octadecenoate + H(+) [RHEA:38575]
  1,2-di-(9Z-octadecenoyl)-glycerol + (9Z)-octadecenoate + H(+) = 1,2,3-tri-(9Z-octadecenoyl)-glycerol + H2O [RHEA:38379]
  2-(9Z-octadecenoyl)-glycerol + H2O = glycerol + (9Z)-octadecenoate + H(+) [RHEA:38491]
  2-(5Z,8Z,11Z,14Z-eicosatetraenoyl)-glycerol + H2O = glycerol + (5Z,8Z,11Z,14Z)-eicosatetraenoate + H(+) [RHEA:26132]
  all-trans-retinyl hexadecanoate + H2O = all-trans-retinol + hexadecanoate + H(+) [RHEA:13933]
  cholesteryl (9Z-octadecenoate) + H2O = cholesterol + (9Z)-octadecenoate + H(+) [RHEA:33875]
  2,3-di-(9Z)-octadecenoyl-sn-glycerol + H2O = 2-(9Z-octadecenoyl)-glycerol + (9Z)-octadecenoate + H(+) [RHEA:38383]
  1,2-di-(9Z-octadecenoyl)-glycerol + H2O = 2-(9Z-octadecenoyl)-glycerol + (9Z)-octadecenoate + H(+) [RHEA:38659]
  1,2-di-(9Z-octadecenoyl)-sn-glycerol + H2O = (9Z-octadecenoyl)-glycerol + (9Z)-octadecenoate + H(+) [RHEA:39935]
  a diacylglycerol + H2O = a monoacylglycerol + a fatty acid + H(+) [RHEA:32731]
  1,3-di-(9Z-octadecenoyl)-glycerol + H2O = 1-(9Z-octadecenoyl)-glycerol + (9Z)-octadecenoate + H(+) [RHEA:39939]
  a monoacylglycerol + H2O = glycerol + a fatty acid + H(+) [RHEA:15245]
  1,2-di-(9Z-octadecenoyl)-glycerol + H2O = (9Z-octadecenoyl)-glycerol + (9Z)-octadecenoate + H(+) [RHEA:38455]
  1-O-hexadecyl-2-acetyl-sn-glycerol + H2O = 1-O-hexadecyl-sn-glycerol + acetate + H(+) [RHEA:38563]
Member: triacylglycerol lipase (EC 3.1.1.3); hormone-sensitive lipase (EC 3.1.1.79). Genes: ENSLBEG00000016855.1 (A0A3Q3MNH7)
  a triacylglycerol + H2O = a diacylglycerol + a fatty acid + H(+) [RHEA:12044]
  1-(9Z-octadecenoyl)-glycerol + H2O = glycerol + (9Z)-octadecenoate + H(+) [RHEA:38487]
  1,2,3-tri-(9Z-octadecenoyl)-glycerol + H2O = di-(9Z)-octadecenoylglycerol + (9Z)-octadecenoate + H(+) [RHEA:38575]
  1,2-di-(9Z-octadecenoyl)-glycerol + (9Z)-octadecenoate + H(+) = 1,2,3-tri-(9Z-octadecenoyl)-glycerol + H2O [RHEA:38379]
  2-(9Z-octadecenoyl)-glycerol + H2O = glycerol + (9Z)-octadecenoate + H(+) [RHEA:38491]
  2-(5Z,8Z,11Z,14Z-eicosatetraenoyl)-glycerol + H2O = glycerol + (5Z,8Z,11Z,14Z)-eicosatetraenoate + H(+) [RHEA:26132]
  1-O-hexadecyl-2-acetyl-sn-glycerol + H2O = 1-O-hexadecyl-sn-glycerol + acetate + H(+) [RHEA:38563]
  all-trans-retinyl hexadecanoate + H2O = all-trans-retinol + hexadecanoate + H(+) [RHEA:13933]
  1,2-di-(9Z-octadecenoyl)-sn-glycerol + H2O = (9Z-octadecenoyl)-glycerol + (9Z)-octadecenoate + H(+) [RHEA:39935]
  a diacylglycerol + H2O = a monoacylglycerol + a fatty acid + H(+) [RHEA:32731]
  1,2-di-(9Z-octadecenoyl)-glycerol + H2O = (9Z-octadecenoyl)-glycerol + (9Z)-octadecenoate + H(+) [RHEA:38455]
  2,3-di-(9Z)-octadecenoyl-sn-glycerol + H2O = 2-(9Z-octadecenoyl)-glycerol + (9Z)-octadecenoate + H(+) [RHEA:38383]
  1,2-di-(9Z-octadecenoyl)-glycerol + H2O = 2-(9Z-octadecenoyl)-glycerol + (9Z)-octadecenoate + H(+) [RHEA:38659]
  1,3-di-(9Z-octadecenoyl)-glycerol + H2O = 1-(9Z-octadecenoyl)-glycerol + (9Z)-octadecenoate + H(+) [RHEA:39939]
  cholesteryl (9Z-octadecenoate) + H2O = cholesterol + (9Z)-octadecenoate + H(+) [RHEA:33875]
  a monoacylglycerol + H2O = glycerol + a fatty acid + H(+) [RHEA:15245]
